A KEGG organism pathway
Organism: Thermoanaerobacterium xylanolyticum (Prokaryotes > Bacteria > Clostridia > Thermoanaerobacterium)
Genes are placed on KEGG's reference pathway by orthology. The organism may not use every step.

## Genes
Thexy_0326: DNA-directed RNA polymerase subunit beta [K03043; EC 2.7.7.6]
Thexy_0327: DNA-directed RNA polymerase subunit beta' [K03046; EC 2.7.7.6]
Thexy_0363: DNA-directed RNA polymerase subunit alpha [K03040; EC 2.7.7.6]
Thexy_1396: DNA-directed RNA polymerase subunit omega [K03060; EC 2.7.7.6]

Name of this pathway: RNA polymerase - Thermoanaerobacterium xylanolyticum
KEGG pathway txy03020
Class: Genetic Information Processing > Transcription
